Thiamine diphosphate biosynthesis in Samsonia erythrinae

Class: Cofactor biosynthesis. Proteins placed by automatic annotation (unreviewed entries).

Sub-pathway: 4-methyl-5-(2-phosphoethyl)-thiazole from 5-(2-hydroxyethyl)-4-methylthiazole
Step 1 of 1: hydroxyethylthiazole kinase (EC 2.7.1.50). Genes: thiM (EDC54_103377, A0A4V2VTI9)
  5-(2-hydroxyethyl)-4-methylthiazole + ATP = 4-methyl-5-(2-phosphooxyethyl)-thiazole + ADP + H(+) [RHEA:24212]

Sub-pathway: thiamine phosphate from 4-amino-2-methyl-5-diphosphomethylpyrimidine and 4-methyl-5-(2-phosphoethyl)-thiazole
Step 1 of 1: thiamine phosphate synthase (EC 2.5.1.3). Genes: thiE (EDC54_11912, A0A4R3VAC3)
  2-[(2R,5Z)-2-carboxy-4-methylthiazol-5(2H)-ylidene]ethyl phosphate + 4-amino-2-methyl-5-(diphosphooxymethyl)pyrimidine + 2 H(+) = thiamine phosphate + CO2 + diphosphate [RHEA:47844]
  4-methyl-5-(2-phosphooxyethyl)-thiazole + 4-amino-2-methyl-5-(diphosphooxymethyl)pyrimidine + H(+) = thiamine phosphate + diphosphate [RHEA:22328]
  2-(2-carboxy-4-methylthiazol-5-yl)ethyl phosphate + 4-amino-2-methyl-5-(diphosphooxymethyl)pyrimidine + 2 H(+) = thiamine phosphate + CO2 + diphosphate [RHEA:47848]

Sub-pathway: thiamine phosphate from thiamine
Step 1 of 1: thiamine kinase (EC 2.7.1.89). Genes: thiK (EDC54_10365, A0A4R3VQ78)
  thiamine + ATP = thiamine phosphate + ADP + H(+) [RHEA:12012]

Sub-pathway: thiamine diphosphate from thiamine phosphate
Step 1 of 1: thiamine-phosphate kinase (EC 2.7.4.16). Genes: thiL (EDC54_101227, A0A4R3VTE3)
  thiamine phosphate + ATP = thiamine diphosphate + ADP [RHEA:15913]

Not placed at a step:
Member: tRNA uracil 4-sulfurtransferase (EC 2.8.1.4). Genes: thiI (EDC54_101232, A0A4R3VNW8)
  [ThiI sulfur-carrier protein]-S-sulfanyl-L-cysteine + a uridine in tRNA + 2 reduced [2Fe-2S]-[ferredoxin] + ATP + H(+) = [ThiI sulfur-carrier protein]-L-cysteine + a 4-thiouridine in tRNA + 2 oxidized [2Fe-2S]-[ferredoxin] + AMP + diphosphate [RHEA:24176]
  [ThiS sulfur-carrier protein]-C-terminal Gly-Gly-AMP + S-sulfanyl-L-cysteinyl-[cysteine desulfurase] + AH2 = [ThiS sulfur-carrier protein]-C-terminal-Gly-aminoethanethioate + L-cysteinyl-[cysteine desulfurase] + A + AMP + 2 H(+) [RHEA:43340]
Member: phosphomethylpyrimidine synthase (EC 4.1.99.17). Genes: thiC (EDC54_11911, A0A4R3VH26)
  5-amino-1-(5-phospho-beta-D-ribosyl)imidazole + S-adenosyl-L-methionine = 4-amino-2-methyl-5-(phosphooxymethyl)pyrimidine + CO + 5'-deoxyadenosine + formate + L-methionine + 3 H(+) [RHEA:24840]
Member: thiazole synthase (EC 2.8.1.10). Genes: thiG (EDC54_11915, A0A4R3VEW5)
  [ThiS sulfur-carrier protein]-C-terminal-Gly-aminoethanethioate + 2-iminoacetate + 1-deoxy-D-xylulose 5-phosphate = [ThiS sulfur-carrier protein]-C-terminal Gly-Gly + 2-[(2R,5Z)-2-carboxy-4-methylthiazol-5(2H)-ylidene]ethyl phosphate + 2 H2O + H(+) [RHEA:26297]
Other members. Genes: EDC54_103376 (A0A4R3VR91)
